chlorophyll cycle

Organism: Malus domestica
Source: MdomesticaCyc enzyme list, placed on PMN pathways by enzyme name (computationally predicted pathway/genome database)

Identifier: PWY-5068
Synonyms: chlorophyll b biosynthesis
Pathway class: Chlorophyll a Biosynthesis
Linked pathways: chlorophyll a -> chlorophyll a degradation I; phytyl diphosphate -> phytyl diphosphate biosynthesis; chlorophyllide a -> 3,8-divinyl-chlorophyllide a biosynthesis I (aerobic, light-dependent)
Evidence in the reference record: computational
References: PMID 9770552

Summary (from the reference record of this pathway):
General Information: Chlorophyll a (Chla) and chlorophyll b (Chlb) are the light harvesting pigments that function to capture photons and transfer them to the reaction centers. Chla and Chlb share the same structure except for the side chain at C-7 which is a methyl group in Chla and a formyl group in Chlb. Whereas the biosynthesis of Chla has been widely reported (see chlorophyll a biosynthesis I and chlorophyll a biosynthesis II), that of Chlb has been more elusive. Although it has long been known that Chla appears before Chlb when chlorophyll synthesis begins, little was known of the formation of the formyl group of Chlb. The discovery of the chlorophyllide a oxidase (CAO) showed that this enzyme was sufficient for the transition of a- to b-type chlorophyll pigments [PMID 10758481, 10468639]. The subsequent reduction of Chlb, back to Chla (and its hydrolysis to chlorophyllide a) suggested the existence of a cyclic pathway for chlorophylls interconversion [PMID 8576141, 16228557].

Reaction steps:
1. chlorophyllide b + phytyl diphosphate + 2 H+ => chlorophyll b + diphosphate (EC 2.5.1.62; RXN-7674)
   no enzyme is linked to this step in the database
   follows step 7
2. chlorophyll b + NAD(P)H => 71-hydroxychlorophyll a + NAD(P)+ (EC 1.1.1.294; RXN-7678)
   enzyme: chlorophyll b reductase, encoded by MD02G1045900, MD02G1262200, MD15G1184100
3. 71-hydroxychlorophyll a + 2 reduced ferredoxin [iron-sulfur] cluster + 2 H+ => chlorophyll a + 2 oxidized ferredoxin [iron-sulfur] cluster + H2O (EC 1.17.7.2; RXN-7679)
   enzyme: 71-hydroxychlorophyll a reductase, encoded by MD13G1227100
4. chlorophyll a + diphosphate => chlorophyllide a + phytyl diphosphate + H+ (EC 2.5.1.62; RXN1F-66)
   enzyme: chlorophyll synthetase, encoded by MD12G1171900, MD00G1061800
5. chlorophyllide a + dioxygen + NADPH + H+ => 71-hydroxychlorophyllide a + H2O + NADP+ (EC 1.13.12.14; RXN-7676)
   enzyme: Chlorophyllide a oxygenase, encoded by MD08G1162200, MD15G1347600
6. 71-hydroxychlorophyllide a + dioxygen + NADPH + H+ => 71-dihydroxychlorophyllide a + H2O + NADP+ (EC 1.13.12.14; RXN-7677)
   enzyme: 71-hydroxychlorophyllide a monooxygenase, encoded by MD08G1162200, MD15G1347600
7. 71-dihydroxychlorophyllide a => chlorophyllide b + H2O (RXN-18400; spontaneous)

Genes (8): MD02G1045900, MD02G1262200, MD15G1184100, MD13G1227100, MD12G1171900, MD00G1061800, MD08G1162200, MD15G1347600
